MapMan bin: Chromatin organisation > post-translational histone modification > histone acetylation > NuA4 histone acetyltransferase complex > Piccolo module
Species: Musa acuminata
Database: MapMan bin assignment (PLAZA 5.0)
Identifier: 12.3.1.1.1
Parent bin: Chromatin organisation > post-translational histone modification > histone acetylation > NuA4 histone acetyltransferase complex
Child terms with annotated genes: Chromatin organisation > post-translational histone modification > histone acetylation > NuA4 histone acetyltransferase complex > Piccolo module > component EPL1 (4); Chromatin organisation > post-translational histone modification > histone acetylation > NuA4 histone acetyltransferase complex > Piccolo module > component EAF6 (2); Chromatin organisation > post-translational histone modification > histone acetylation > NuA4 histone acetyltransferase complex > Piccolo module > acetyltransferase component HAM (1); Chromatin organisation > post-translational histone modification > histone acetylation > NuA4 histone acetyltransferase complex > Piccolo module > methylation reader component ING1 (3)

Chromatin organisation > post-translational histone modification > histone acetylation > NuA4 histone acetyltransferase complex > Piccolo module > component EPL1 (4):
Ma01_g09770, Ma09_g19910, Ma02_g07460, Ma03_g14500

Chromatin organisation > post-translational histone modification > histone acetylation > NuA4 histone acetyltransferase complex > Piccolo module > component EAF6 (2):
Ma06_g10640, Ma10_g20460

Chromatin organisation > post-translational histone modification > histone acetylation > NuA4 histone acetyltransferase complex > Piccolo module > acetyltransferase component HAM (1):
Ma06_g12030

Chromatin organisation > post-translational histone modification > histone acetylation > NuA4 histone acetyltransferase complex > Piccolo module > methylation reader component ING1 (3):
Ma01_g20540, Ma05_g08680, Ma04_g23190
